Cell cycle organisation > mitosis and meiosis > meiotic recombination > DNA strand exchange > HOP2-MND1 presynaptic filament stabilization complex > component MND1
Secale cereale, MapMan bin assignment (PLAZA 5.0)

Identifier: 13.3.5.4.5.1
Parent bin: Cell cycle organisation > mitosis and meiosis > meiotic recombination > DNA strand exchange > HOP2-MND1 presynaptic filament stabilization complex

Genes assigned to this bin (1):
- GWHGASIY025766
